Pyrimidine metabolism in Cohnella massiliensis
Subsystem of 1816691.3 (emmamglass/ProbioticsAndWomensHealth), a genome-scale metabolic model of Cohnella massiliensis. It holds 54 reactions and 104 genes.
The model file names no subsystems; reactions are grouped by the subsystem or pathway that their identifiers have in BiGG, VMH, KEGG or MetaCyc, so a group may be only a fragment of its pathway.
The model names genes by KEGG entries, such as iho:Igni_0725. These are probably homologs, not this organism's own genes.

reaction | equation | compartment | EC | gene rule | PMID
ATP:UDP phosphotransferase | UDP + ATP <=> UTP + ADP | cytosol | 2.7.4.6 | iho:Igni_0725 or coh:EAV92_09155 | -
CTP synthase | H2O + ATP + L-Glutamine + UTP => ADP + Phosphate + L-Glutamate + CTP + 2 H+ | cytosol | 6.3.4.2 | cohn:KCTCHS21_04750 | -
ATP:CDP phosphotransferase | CDP + ATP <=> CTP + ADP | cytosol | 2.7.4.6 | iho:Igni_0725 or coh:EAV92_09155 | -
Utp:Ammonia Ligase (Adp-Forming) | ATP + NH3 + UTP => ADP + Phosphate + CTP + 2 H+ | cytosol | 6.3.4.2 | cohn:KCTCHS21_04750 | -
Atp:2'-Deoxy-5-Hydroxymethylcytidine-5'-Diphosphate Phosphotransferase | 2'-Deoxy-5-hydroxymethylcytidine-5'-diphosphate + ATP <=> 2'-Deoxy-5-hydroxymethylcytidine-5'-triphosphate + ADP | cytosol | 2.7.4.6 | iho:Igni_0725 or coh:EAV92_09155 | -
CARBPSYN-RXN | L-Glutamine + H2CO3 + H2O + 2 ATP => L-Glutamate + Carbamoylphosphate + 2 ADP + Phosphate + 2 H+ | cytosol | 6.3.5.5 | metn:BK008_00685 or mas:Mahau_1566 or haxi:HAALTHF_04080n or csh:Closa_3825 or coh:EAV92_04105 or coh:EAV92_04110 | -
ASPCARBTRANS-RXN | L-Aspartate + Carbamoylphosphate => N-Carbamoyl-L-aspartate + Phosphate + H+ | cytosol | 2.1.3.2 | cohn:KCTCHS21_05410 | -
Dihydroorotase | H+ + N-Carbamoyl-L-aspartate <=> S-Dihydroorotate + H2O | cytosol | 3.5.2.3 | pbj:VN24_00170 or cohn:KCTCHS21_40470 or tmr:Tmar_1557 or pib:BBD41_17160 | -
(S)-dihydroorotate:quinone oxidoreductase | Chinone + S-Dihydroorotate <=> Quinol + Orotate | cytosol | 1.3.5.2 | coh:EAV92_11395 | -
OPRT | PPi + H+ + Orotidylic acid <=> Orotate + PRPP | cytosol | 2.4.2.10 | acou:A5CBH24_14940 or pbk:Back11_25310 | -
UMP diphosphorylase | Uracil + PRPP => PPi + H+ + UMP | cytosol | 2.4.2.9 | cohn:KCTCHS21_56340 or cohn:KCTCHS21_40480 | -
Rxnqt-4150 | H2O + UMP => Phosphate + Uridine | cytosol | 3.1.3.5 | gym:GYMC10_1301 or pdh:B9T62_26490 or elm:ELI_2095 or pib:BBD41_12620 or pxl:BS614_10670 or pib:BBD41_29180 or vvu:VV2_1655 or pswu:SY83_03090 or beo:BEH_06365 or ibu:IB211_02953c or plw:D5F53_27860 or pprt:ET464_09255 or cale:FDN13_04445 or rga:RGR602_CH03452 or coh:EAV92_12225 or bpro:PMF13cell1_04066 or pod:PODO_01135 or csh:Closa_3590 | -
Cytidine Deaminase | Cytidine + H2O + H+ <=> Uridine + NH3 | cytosol | 3.5.4.5 | pchi:PC41400_23115 or dau:Daud_2046 | -
Uridine:Phosphate Alpha-D-Ribosyltransferase | Phosphate + Uridine <=> Uracil + Ribose 1-phosphate | cytosol | 2.4.2.2, 2.4.2.3 | coh:EAV92_14420 or mmed:Mame_02862 or abao:BEQ56_10665 or pprt:ET464_07205 or bprs:CK3_00450 or tco:Theco_3076 | -
deoxyuridine:orthophosphate 2-deoxy-D-ribosyltransferase | Phosphate + Deoxyuridine <=> Uracil + deoxyribose-1-phosphate | cytosol | 2.4.2.1, 2.4.2.23, 2.4.2.3 | cohn:KCTCHS21_25230 or mmed:Mame_02862 or abao:BEQ56_10665 or pprt:ET464_07205 or bprs:CK3_00450 or tco:Theco_3076 | -
5-ribosyluracil 5-phosphate synthetase | Uracil + ribose-5-phosphate <=> Pseudouridine 5'-phosphate + H2O | cytosol | 3.2.-.-, 4.2.1.70 | psim:KR76_07665 | -
Uracil,Fmnh2:Oxygen Oxidoreductase (Uracil Hydroxylating, Ring-Opening) | O2 + Uracil + FMNH2 => (2Z)-3-(carbamoylamino)prop-2-eneperoxoic acid + FMN | cytosol | 1.14.99.46 | pbk:Back11_38080 | -
(Z)-3-ureidoacrylate-peracid amidohydrolase | (2Z)-3-(carbamoylamino)prop-2-eneperoxoic acid + H2O <=> (2Z)-3-aminoprop-2-eneperoxoic acid + H+ + Carbamate | cytosol | 3.5.1.-, 3.5.1.110 | ppsc:EHS13_27340 or emx:FKV68_13425 or aal:EP13_18365 or pri:PRIO_2645 or pnp:IJ22_21910 or sen:SACE_1113 | -
Thymidine:Phosphate Deoxy-Alpha-D-Ribosyltransferase | Thymidine + Phosphate <=> Thymine + deoxyribose-1-phosphate | cytosol | 2.4.2.2, 2.4.2.4 | coh:EAV92_14420 or pprt:ET464_07205 | -
5-Methylcytosine aminohydrolase | 5-Methylcytosine + H2O + H+ <=> Thymine + NH3 | cytosol | 3.5.4.1 | pbj:VN24_07705 or pbj:VN24_07690 | -
Cytidine:orthophosphate alpha-D-ribosyltransferase | Cytosine + Ribose 1-phosphate => Phosphate + Cytidine | cytosol | 2.4.2.2 | coh:EAV92_14420 or pprt:ET464_07205 | -
Ump Kinase | ATP + H+ + UMP <=> ADP + UDP | cytosol | 2.7.4.14, 2.7.4.22, 2.7.4.4 | coh:EAV92_09325 or coh:EAV92_05170 | -
(S)-Dihydroorotate:Nad+ Oxidoreductase | NAD + S-Dihydroorotate <=> NADH + H+ + Orotate | cytosol | 1.3.1.14, 1.3.3.2 | bcoh:BC6307_12905 or tsu:Tresu_2513 or pbj:VN24_00155 | -
Ureidoacrylate Amidohydrolase | (2Z)-3-(carbamoylamino)prop-2-enoate + H2O => (2Z)-3-aminoprop-2-enoate + H+ + Carbamate | cytosol | 3.5.1.110 | ppsc:EHS13_27340 or emx:FKV68_13425 or aal:EP13_18365 or pri:PRIO_2645 or pnp:IJ22_21910 or sen:SACE_1113 | -
ODCase | Orotidylic acid + H+ => CO2 + UMP | cytosol | 4.1.1.23 | coh:EAV92_04115 or ppsc:EHS13_02690 | -
5'-Nucleotidase (Dcmp) | dCMP + H2O => Phosphate + Deoxycytidine | cytosol | 3.1.3.-, 3.1.3.5 | gym:GYMC10_1301 or pdh:B9T62_26490 or elm:ELI_2095 or pib:BBD41_12620 or pxl:BS614_10670 or pib:BBD41_29180 or vvu:VV2_1655 or pswu:SY83_03090 or cohn:KCTCHS21_43760 or beo:BEH_06365 or ibu:IB211_02953c or plw:D5F53_27860 or pprt:ET464_09255 or cale:FDN13_04445 or rga:RGR602_CH03452 or coh:EAV92_12225 or bpro:PMF13cell1_04066 or pod:PODO_01135 or csh:Closa_3590 | -
Deoxycytidine aminohydrolase | Deoxycytidine + H2O + H+ <=> Deoxyuridine + NH3 | cytosol | 3.5.4.14, 3.5.4.5 | pchi:PC41400_23115 or dau:Daud_2046 | -
ATP:deoxyuridine 5'-phosphotransferase | ATP + Deoxyuridine <=> ADP + H+ + dUMP | cytosol | 2.7.1.21 | cohn:KCTCHS21_23800 | -
ATP:dUMP phosphotransferase | ATP + H+ + dUMP <=> ADP + dUDP | cytosol | 2.7.4.4, 2.7.4.9 | fri:FraEuI1c_0317 or cohn:KCTCHS21_00230 or pbj:VN24_00105 | -
Dudp Phosphotransferase | dUDP + ATP <=> dUTP + ADP | cytosol | 2.7.4.6 | iho:Igni_0725 or coh:EAV92_09155 | -
Dutp Pyrophosphatase | H2O + dUTP => dUMP + PPi + 2 H+ | cytosol | 3.6.1.19, 3.6.1.23 | opr:Ocepr_1914 or pbq:C3V37_07720 or coh:EAV92_12115 or gct:GC56T3_0826 or coh:EAV92_05280 or sgn:SGRA_3770 | -
5'-Nucleotidase (Dump) | H2O + dUMP => Phosphate + Deoxyuridine | cytosol | 3.1.3.5 | gym:GYMC10_1301 or pdh:B9T62_26490 or elm:ELI_2095 or pib:BBD41_12620 or pxl:BS614_10670 or pib:BBD41_29180 or vvu:VV2_1655 or pswu:SY83_03090 or cohn:KCTCHS21_43760 or beo:BEH_06365 or ibu:IB211_02953c or plw:D5F53_27860 or pprt:ET464_09255 or cale:FDN13_04445 or rga:RGR602_CH03452 or coh:EAV92_12225 or bpro:PMF13cell1_04066 or pod:PODO_01135 or csh:Closa_3590 | -
Dcmp Aminohydrolase | H2O + H+ + dCMP <=> NH3 + dUMP | cytosol | 3.5.4.12 | cohn:KCTCHS21_41700 | -
5,10-Methylenetetrahydrofolate:dUMP C-methyltransferase | 5-10-Methylenetetrahydrofolate + dUMP => Dihydrofolate + dTMP | cytosol | 2.1.1.45 | pib:BBD41_02855 | -
Thymidylate Kinase | dTMP + ATP + H+ <=> ADP + dTDP | cytosol | 2.7.4.12, 2.7.4.13, 2.7.4.9 | fri:FraEuI1c_0317 or cohn:KCTCHS21_00230 or pbj:VN24_00105 | -
Dtdp Phosphotransferase | dTDP + ATP <=> TTP + ADP | cytosol | 2.7.4.6 | iho:Igni_0725 or coh:EAV92_09155 | -
5'-nucleotidase (dTMP) | H2O + dTMP => Phosphate + Thymidine | cytosol | 3.1.3.35, 3.1.3.5 | gym:GYMC10_1301 or pdh:B9T62_26490 or elm:ELI_2095 or pib:BBD41_12620 or pxl:BS614_10670 or pib:BBD41_29180 or vvu:VV2_1655 or pswu:SY83_03090 or cohn:KCTCHS21_43760 or beo:BEH_06365 or ibu:IB211_02953c or plw:D5F53_27860 or pprt:ET464_09255 or cale:FDN13_04445 or rga:RGR602_CH03452 or coh:EAV92_12225 or bpro:PMF13cell1_04066 or pod:PODO_01135 or csh:Closa_3590 | -
ATP:thymidine 5'-phosphotransferase | Thymidine + ATP <=> dTMP + ADP + H+ | cytosol | 2.7.1.21 | cohn:KCTCHS21_23800 | -
2'-Deoxyuridine 5'-diphosphate:oxidized-thioredoxin | UDP + trdrd <=> H2O + dUDP + trdox | cytosol | 1.17.4.1 | cohn:KCTCHS21_17170 or thas:C6Y53_03775 or cohn:KCTCHS21_17160 or pbj:VN24_25955 or pzi:CWO85_01355 | -
Thioredoxin Reductase (Nadph) | trdox + NADPH + H+ <=> trdrd + NADP | cytosol | 1.6.4.5, 1.8.1.9 | fba:FIC_01562 or coh:EAV92_17575 or mmv:MYCMA_1744 or nmk:CHR53_22180 or splm:BXU08_10370 or psim:KR76_26690 or ava:Ava_4637 or bhk:B4U37_20905 or coh:EAV92_15155 or fil:BN1229_v1_2935 or cohn:KCTCHS21_05100 or kfv:AS188_07430 or rha:RHA1_ro08878 or tfa:BW733_11380 or mmin:MMIN_38450 or tco:Theco_3500 | -
2'-Deoxycytidine diphosphate:oxidized-thioredoxin 2'-oxidoreductase | CDP + trdrd <=> H2O + dCDP + trdox | cytosol | 1.17.4.1 | cohn:KCTCHS21_17170 or thas:C6Y53_03775 or cohn:KCTCHS21_17160 or pbj:VN24_25955 or pzi:CWO85_01355 | -
Dcdp Phosphotransferase | dCDP + ATP <=> dCTP + ADP | cytosol | 2.7.4.6 | iho:Igni_0725 or coh:EAV92_09155 | -
Cytidylate Kinase | ATP + H+ + dCMP <=> ADP + dCDP | cytosol | 2.7.4.14, 2.7.4.25 | coh:EAV92_09325 | -
2',3'-Cyclic UMP 3'-nucleotidohydrolase | 2',3'-Cyclic UMP + H2O <=> 3'-UMP + H+ | cytosol | 3.1.4.16 | gym:GYMC10_1301 or pdh:B9T62_26490 or pib:BBD41_12620 or pxl:BS614_10670 or pih:UB51_14915 or pswu:SY83_03090 or cohn:KCTCHS21_36760 or plw:D5F53_27860 or cale:FDN13_04445 or pod:PODO_01135 | -
3'-nucleotidase (3'-UMP) | H2O + 3'-UMP => Phosphate + Uridine | cytosol | 3.1.3.6 | gym:GYMC10_1301 or pdh:B9T62_26490 or pib:BBD41_12620 or pxl:BS614_10670 or pih:UB51_14915 or pswu:SY83_03090 or cohn:KCTCHS21_36760 or plw:D5F53_27860 or cale:FDN13_04445 or pod:PODO_01135 | -
Cytidine-5'-Monophosphate Phosphohydrolase | H2O + CMP => Phosphate + Cytidine | cytosol | 3.1.3.5, 3.1.3.91 | gym:GYMC10_1301 or pdh:B9T62_26490 or elm:ELI_2095 or pib:BBD41_12620 or pxl:BS614_10670 or pib:BBD41_29180 or vvu:VV2_1655 or pswu:SY83_03090 or beo:BEH_06365 or ibu:IB211_02953c or plw:D5F53_27860 or pprt:ET464_09255 or cale:FDN13_04445 or rga:RGR602_CH03452 or coh:EAV92_12225 or bpro:PMF13cell1_04066 or pod:PODO_01135 or csh:Closa_3590 | -
2',3'-Cyclic CMP 3'-nucleotidohydrolase | 2',3'-Cyclic CMP + H2O <=> 3'-CMP + H+ | cytosol | 3.1.4.16 | gym:GYMC10_1301 or pdh:B9T62_26490 or pib:BBD41_12620 or pxl:BS614_10670 or pih:UB51_14915 or pswu:SY83_03090 or cohn:KCTCHS21_36760 or plw:D5F53_27860 or cale:FDN13_04445 or pod:PODO_01135 | -
3'-nucleotidase (3'-cMP) | H2O + 3'-CMP => Phosphate + Cytidine | cytosol | 3.1.3.6 | gym:GYMC10_1301 or pdh:B9T62_26490 or pib:BBD41_12620 or pxl:BS614_10670 or pih:UB51_14915 or pswu:SY83_03090 or cohn:KCTCHS21_36760 or plw:D5F53_27860 or cale:FDN13_04445 or pod:PODO_01135 | -
Beta-ureidopropionase | 3-Ureidopropanoate + H2O + 2 H+ => CO2 + NH3 + beta-Alanine | cytosol | 3.5.1.6 | pbj:VN24_05775 or ntr:B0W44_01590 or tap:GZ22_05495 | -
3-Ureidoisobutyrate amidohydrolase | 3-Ureidoisobutyrate + H2O + 2 H+ => L-3-Amino-isobutyrate + CO2 + NH3 | cytosol | 3.5.1.6 | pbj:VN24_05775 or ntr:B0W44_01590 or tap:GZ22_05495 | -
Cytidylate Kinase | ATP + CMP + H+ <=> ADP + CDP | cytosol | 2.7.4.14, 2.7.4.25 | coh:EAV92_09325 | -
Cytidine-5'-Monophosphate Phosphoribohydrolase | H2O + CMP <=> Cytosine + alpha-D-Ribose 5-phosphate | cytosol | 3.2.2.10 | pcg:AXG94_04750 | -
Cytosine aminohydrolase | H2O + H+ + Cytosine => NH3 + Uracil | cytosol | 3.5.4.1 | pbj:VN24_07705 or pbj:VN24_07690 | -
3-Hydroxypropionate:Nadp+ Oxidoreductase | Hydracrylic acid + NADP <=> NADPH + H+ + 3-Oxopropanoate | cytosol | 1.1.1.-, 1.1.1.298 | goy:GLS_c08610 | -